One subsystem of EMBL GEMs Chitinophaga filiformis DSM 527, a genome-scale metabolic model of Chitinophaga filiformis DSM 527: 21 reactions and 25 genes.
The model file names no subsystems; reactions are grouped by the subsystem or pathway that their identifiers have in BiGG, VMH, KEGG or MetaCyc, so a group may be only a fragment of its pathway.

reaction | equation | compartment | EC | gene rule | PMID
3-deoxy-D-arabino-heptulosonate 7-phosphate synthetase | D-Erythrose 4-phosphate + H2O + Phosphoenolpyruvate -> 2-Dehydro-3-deoxy-D-arabino-heptonate 7-phosphate + Phosphate | cytosol | 2.5.1.54 | WP_089834145.1 | -
3-dehydroquinate synthase | 2-Dehydro-3-deoxy-D-arabino-heptonate 7-phosphate -> 3-Dehydroquinate + Phosphate | cytosol | 4.2.3.4 | WP_089832306.1 | -
3-dehydroquinate dehydratase, irreversible | 3-Dehydroquinate -> 3-Dehydroshikimate + H2O | cytosol | 4.2.1.10 | WP_089832948.1 | -
Shikimate dehydrogenase | 3-Dehydroshikimate + H+ + Nicotinamide adenine dinucleotide phosphate - reduced <-> Nicotinamide adenine dinucleotide phosphate + Shikimate | cytosol | 1.1.1.282 | WP_089835213.1 | -
Shikimate kinase | ATP + Shikimate -> ADP + H+ + Shikimate 5-phosphate | cytosol | 2.7.1.71 | WP_089836724.1 | -
3-phosphoshikimate 1-carboxyvinyltransferase | Phosphoenolpyruvate + Shikimate 5-phosphate <-> 5-O-(1-Carboxyvinyl)-3-phosphoshikimate + Phosphate | cytosol | 2.5.1.19 | WP_089832308.1 | -
Chorismate synthase | 5-O-(1-Carboxyvinyl)-3-phosphoshikimate -> Chorismate + Phosphate | cytosol | 4.2.3.5 | WP_089832310.1 | -
Anthranilate synthase | Chorismate + L-Glutamine -> Anthranilate + L-Glutamate + H+ + Pyruvate | cytosol | 4.1.3.27 | WP_089838935.1 or WP_089838939.1 or (WP_089838937.1 and WP_089838939.1) | -
Anthranilate phosphoribosyltransferase | Anthranilate + 5-Phospho-alpha-D-ribose 1-diphosphate -> Diphosphate + N-(5-Phospho-D-ribosyl)anthranilate | cytosol | 2.4.2.18 | WP_089838935.1 or WP_089838939.1 | -
Phosphoribosylanthranilate isomerase (irreversible) | N-(5-Phospho-D-ribosyl)anthranilate -> 1-(2-Carboxyphenylamino)-1-deoxy-D-ribulose 5-phosphate | cytosol | 5.3.1.24 | WP_089838931.1 | -
Indole-3-glycerol-phosphate synthase | 1-(2-Carboxyphenylamino)-1-deoxy-D-ribulose 5-phosphate + H+ -> C'-(3-Indolyl)-glycerol 3-phosphate + CO2 + H2O | cytosol | 4.1.1.48 | WP_089838933.1 | -
Tryptophan synthase (indoleglycerol phosphate) | C'-(3-Indolyl)-glycerol 3-phosphate + L-Serine -> Glyceraldehyde 3-phosphate + H2O + L-Tryptophan | cytosol | 4.2.1.20 | WP_089838927.1 or (WP_089838927.1 and WP_089838929.1) | -
Tryptophan synthase (indoleglycerol phosphate) | C'-(3-Indolyl)-glycerol 3-phosphate -> Glyceraldehyde 3-phosphate + Indole | cytosol | 4.2.1.20 | WP_089838927.1 | -
Tryptophan synthase (indole) | Indole + L-Serine -> H2O + L-Tryptophan | cytosol | 4.2.1.20 | WP_089838929.1 | -
Phenylalanine transaminase | 2-Oxoglutarate + L-Phenylalanine <-> L-Glutamate + Phenylpyruvate | cytosol | 2.6.1.9 | WP_089828710.1 or WP_089829568.1 or WP_089832267.1 or WP_089832302.1 or WP_089832607.1 or WP_089833981.1 or WP_089836746.1 or WP_089837963.1 | -
Tyrosine transaminase | 2-Oxoglutarate + L-Tyrosine <-> 3-(4-Hydroxyphenyl)pyruvate + L-Glutamate | cytosol | 2.6.1.1, 2.6.1.5, 2.6.1.57 | WP_089828710.1 or WP_089829568.1 or WP_089832302.1 or WP_089832607.1 or WP_089833981.1 or WP_089836746.1 or WP_089837963.1 | -
Chorismate mutase | Chorismate -> Prephenate | cytosol | 5.4.99.5 | WP_089832301.1 or WP_089834145.1 | -
Prephenate dehydrogenase | Nicotinamide adenine dinucleotide + Prephenate -> 3-(4-Hydroxyphenyl)pyruvate + CO2 + Nicotinamide adenine dinucleotide - reduced | cytosol | 1.3.1.12 | WP_089832304.1 | -
Prephenate dehydratase | H+ + Prephenate -> CO2 + H2O + Phenylpyruvate | cytosol | 4.2.1.91 | WP_089832301.1 | -
Indole 3 pyruvate decarboxylase | H+ + Indolepyruvate <-> CO2 + Indole 3 acetaldehyde | cytosol | 4.1.1.74 | WP_089835120.1 | -
Indolepyruvate ferredoxin oxidoreductase | Coenzyme A + Indolepyruvate + Ferredoxin (oxidized form 4:2) <-> CO2 + H+ + Ferredoxin (reduced form 4:2) + S-2-(indol-3-yl)acetyl-CoA | cytosol | - | - | -

Subsystem: Tyrosine, Tryptophan, and Phenylalanine Metabolism